L-histidine biosynthesis in Pseudomonas karstica

Class: Amino-acid biosynthesis. Proteins placed by automatic annotation (unreviewed entries).

Sub-pathway: L-histidine from 5-phospho-alpha-D-ribose 1-diphosphate
Step 1 of 9: ATP phosphoribosyltransferase (EC 2.4.2.17). Genes: hisG (GIR22_18635, A0A7X2RV75)
  1-(5-phospho-beta-D-ribosyl)-ATP + diphosphate = 5-phospho-alpha-D-ribose 1-diphosphate + ATP [RHEA:18473]
Step 2 of 9: phosphoribosyl-ATP diphosphatase (EC 3.6.1.31). Genes: hisE (GIR22_05190, A0A7X2RPD5)
  1-(5-phospho-beta-D-ribosyl)-ATP + H2O = 1-(5-phospho-beta-D-ribosyl)-5'-AMP + diphosphate + H(+) [RHEA:22828]
Step 3 of 9: phosphoribosyl-AMP cyclohydrolase (EC 3.5.4.19); phosphoribosyl-ATP diphosphatase (EC 3.6.1.31). Genes: hisI (GIR22_00755, A0A7X2RNI5), hisI (GIR22_05195, A0A7X2RPC6)
  1-(5-phospho-beta-D-ribosyl)-5'-AMP + H2O = 1-(5-phospho-beta-D-ribosyl)-5-[(5-phospho-beta-D-ribosylamino)methylideneamino]imidazole-4-carboxamide [RHEA:20049]
  1-(5-phospho-beta-D-ribosyl)-ATP + H2O = 1-(5-phospho-beta-D-ribosyl)-5'-AMP + diphosphate + H(+) [RHEA:22828]
Step 4 of 9: 1-(5-phosphoribosyl)-5-[(5-phosphoribosylamino)methylideneamino]imidazole-4-carboxamide isomerase (EC 5.3.1.16). Genes: hisA (GIR22_19060, A0A7X2V054)
  1-(5-phospho-beta-D-ribosyl)-5-[(5-phospho-beta-D-ribosylamino)methylideneamino]imidazole-4-carboxamide = 5-[(5-phospho-1-deoxy-D-ribulos-1-ylimino)methylamino]-1-(5-phospho-beta-D-ribosyl)imidazole-4-carboxamide [RHEA:15469]
Step 5 of 9: imidazole glycerol-phosphate synthase (EC 4.3.2.10). Genes: hisF (GIR22_19065, A0A7X2UZJ9)
  5-[(5-phospho-1-deoxy-D-ribulos-1-ylimino)methylamino]-1-(5-phospho-beta-D-ribosyl)imidazole-4-carboxamide + L-glutamine = D-erythro-1-(imidazol-4-yl)glycerol 3-phosphate + 5-amino-1-(5-phospho-beta-D-ribosyl)imidazole-4-carboxamide + L-glutamate + H(+) [RHEA:24793]
Step 5 of 9: imidazole glycerol-phosphate synthase (EC 4.3.2.10); glutaminase (EC 3.5.1.2). Genes: hisH (GIR22_19050, A0A7X2UYV6)
  5-[(5-phospho-1-deoxy-D-ribulos-1-ylimino)methylamino]-1-(5-phospho-beta-D-ribosyl)imidazole-4-carboxamide + L-glutamine = D-erythro-1-(imidazol-4-yl)glycerol 3-phosphate + 5-amino-1-(5-phospho-beta-D-ribosyl)imidazole-4-carboxamide + L-glutamate + H(+) [RHEA:24793]
  L-glutamine + H2O = L-glutamate + NH4(+) [RHEA:15889]
Step 6 of 9: imidazoleglycerol-phosphate dehydratase (EC 4.2.1.19). Genes: hisB (GIR22_19045, A0A7X2RW86)
  D-erythro-1-(imidazol-4-yl)glycerol 3-phosphate = 3-(imidazol-4-yl)-2-oxopropyl phosphate + H2O [RHEA:11040]
Step 7 of 9: histidinol-phosphate transaminase (EC 2.6.1.9). Genes: hisC (GIR22_18645, A0A7X2RU59), hisC (GIR22_21880, A0A7X2RVC3)
  L-histidinol phosphate + 2-oxoglutarate = 3-(imidazol-4-yl)-2-oxopropyl phosphate + L-glutamate [RHEA:23744]
Step 9 of 9: histidinol dehydrogenase (EC 1.1.1.23). Genes: hisD (GIR22_18640, A0A7X2RWC3)
  L-histidinol + 2 NAD(+) + H2O = L-histidine + 2 NADH + 3 H(+) [RHEA:20641]

Not placed at a step:
Other members. Genes: hisZ (GIR22_05900, A0A7X2RR96)
